Pyruvate metabolism in Marinifilum fragile JCM 15579
Subsystem of EMBL GEMs Marinifilum fragile JCM 15579, a genome-scale metabolic model of Marinifilum fragile JCM 15579. It holds 6 reactions and 9 genes.
The model file names no subsystems; reactions are grouped by the subsystem or pathway that their identifiers have in BiGG, VMH, KEGG or MetaCyc, so a group may be only a fragment of its pathway.

reaction | equation | compartment | EC | gene rule | PMID
Acetate kinase | Acetate + ATP <=> Acetyl phosphate + ADP | cytosol | 2.7.2.15 | WP_054720355.1 or WP_054721231.1 | -
Phosphotransacetylase | Acetyl-CoA + Phosphate <=> Acetyl phosphate + Coenzyme A | cytosol | 2.3.1.8 | WP_054720351.1 | -
Alcohol dehydrogenase (ethanol) | Ethanol + Nicotinamide adenine dinucleotide <=> Acetaldehyde + H+ + Nicotinamide adenine dinucleotide - reduced | cytosol | 1.1.1.71 | WP_054721422.1 | -
Aldose reductase (acetol) | Acetol + H+ + Nicotinamide adenine dinucleotide phosphate - reduced => (S)-Propane-1,2-diol + Nicotinamide adenine dinucleotide phosphate | cytosol | - | - | -
Oxaloacetate decarboxylase | H+ + Oxaloacetate => CO2 + Pyruvate | cytosol | 4.1.1.3 | WP_083464644.1 or (WP_054722862.1 and WP_083464644.1) | -
Pyruvate formate lyase | Coenzyme A + Pyruvate => Acetyl-CoA + Formate | cytosol | 2.3.1.54 | WP_054721383.1 or (WP_054721246.1 and WP_083464643.1) | -